Phenylalanine, tyrosine and tryptophan biosynthesis - Helicobacter cetorum MIT 00-7128
KEGG pathway hce00400
Organism: Helicobacter cetorum MIT 00-7128 (Prokaryotes > Bacteria > Campylobacterota > Helicobacter)
Genes are placed on KEGG's reference pathway by orthology. The organism may not use every step.
Class: Metabolism > Amino acid metabolism

Shikimate pathway, phosphoenolpyruvate + erythrose-4P => chorismate (module M00022, complete in this genome)
(1) Phosphoenolpyruvate + D-Erythrose 4-phosphate => 2-Dehydro-3-deoxy-D-arabino-heptonate 7-phosphate. Phosphoenolpyruvate + D-Erythrose 4-phosphate + H2O <=> 2-Dehydro-3-deoxy-D-arabino-heptonate 7-phosphate + Orthophosphate (R01826, EC 2.5.1.54). Catalysed by 3-deoxy-7-phosphoheptulonate synthase: HCW_02610.
(2) 2-Dehydro-3-deoxy-D-arabino-heptonate 7-phosphate => 3-Dehydroquinate. 2-Dehydro-3-deoxy-D-arabino-heptonate 7-phosphate <=> 3-Dehydroquinate + Orthophosphate (R03083, EC 4.2.3.4). Catalysed by 3-dehydroquinate synthase: aroB (HCW_05615).
(3) 3-Dehydroquinate <=> 3-Dehydroshikimate. 3-Dehydroquinate <=> 3-Dehydroshikimate + H2O (R03084, EC 4.2.1.10). Catalysed by 3-dehydroquinate dehydratase II: HCW_03575.
(4) 3-Dehydroshikimate <=> Shikimate. Shikimate + NADP+ <=> 3-Dehydroshikimate + NADPH + H+ (R02413, EC 1.1.1.25). Catalysed by shikimate dehydrogenase: aroE (HCW_02195).
(5) Shikimate => Shikimate 3-phosphate. ATP + Shikimate <=> ADP + Shikimate 3-phosphate (R02412, EC 2.7.1.71). Catalysed by shikimate kinase: aroK (HCW_02955).
(6) Shikimate 3-phosphate <=> 5-O-(1-Carboxyvinyl)-3-phosphoshikimate. Phosphoenolpyruvate + Shikimate 3-phosphate <=> Orthophosphate + 5-O-(1-Carboxyvinyl)-3-phosphoshikimate (R03460, EC 2.5.1.19). Catalysed by 3-phosphoshikimate 1-carboxyvinyltransferase: HCW_07885.
(7) 5-O-(1-Carboxyvinyl)-3-phosphoshikimate => Chorismate. 5-O-(1-Carboxyvinyl)-3-phosphoshikimate <=> Chorismate + Orthophosphate (R01714, EC 4.2.3.5). Catalysed by chorismate synthase: HCW_05715.

Tryptophan biosynthesis, chorismate => tryptophan (module M00023, complete in this genome)
(1) Chorismate => Anthranilate. Chorismate + Ammonia <=> Anthranilate + Pyruvate + H2O (R00985, EC 4.1.3.27). Catalysed by anthranilate synthase component I: HCW_02000; anthranilate synthase component II: HCW_01995. Alternatively: Chorismate + L-Glutamine <=> Anthranilate + Pyruvate + L-Glutamate (R00986, EC 4.1.3.27). Catalysed by anthranilate synthase component I: HCW_02000; anthranilate synthase component II: HCW_01995.
(2) Anthranilate <=> N-(5-Phospho-D-ribosyl)anthranilate. N-(5-Phospho-D-ribosyl)anthranilate + Diphosphate <=> Anthranilate + 5-Phospho-alpha-D-ribose 1-diphosphate (R01073, EC 2.4.2.18). Catalysed by anthranilate phosphoribosyltransferase: trpD (HCW_01990).
(3) N-(5-Phospho-D-ribosyl)anthranilate <=> 1-(2-Carboxyphenylamino)-1-deoxy-D-ribulose 5-phosphate (R03509, EC 5.3.1.24). Catalysed by indole-3-glycerol phosphate synthase / phosphoribosylanthranilate isomerase: HCW_01985.
(4) 1-(2-Carboxyphenylamino)-1-deoxy-D-ribulose 5-phosphate <=> Indoleglycerol phosphate. 1-(2-Carboxyphenylamino)-1-deoxy-D-ribulose 5-phosphate <=> Indoleglycerol phosphate + CO2 + H2O (R03508, EC 4.1.1.48). Catalysed by indole-3-glycerol phosphate synthase: HCW_05005; indole-3-glycerol phosphate synthase / phosphoribosylanthranilate isomerase: HCW_01985.
(5) Indoleglycerol phosphate <=> L-Tryptophan. L-Serine + Indoleglycerol phosphate <=> L-Tryptophan + D-Glyceraldehyde 3-phosphate + H2O (R02722, EC 4.2.1.20). Catalysed by tryptophan synthase alpha chain: trpA (HCW_01975); tryptophan synthase beta chain: HCW_01980.

Phenylalanine biosynthesis, chorismate => phenylpyruvate => phenylalanine (module M00024, partly present)
(1) Chorismate <=> Prephenate (R01715, EC 5.4.99.5). Catalysed by chorismate mutase: HCW_05660.
(2) Prephenate => Phenylpyruvate. Prephenate <=> Phenylpyruvate + H2O + CO2 (R01373, EC 4.2.1.51). Catalysed by prephenate dehydratase: HCW_01245.
(3) Phenylpyruvate <=> L-Phenylalanine. L-Phenylalanine + 2-Oxoglutarate <=> Phenylpyruvate + L-Glutamate (R00694, EC 2.6.1.1). Catalysed by aspartate aminotransferase: HCW_05690.

Tyrosine biosynthesis, chorismate => HPP => tyrosine (module M00025, partly present)
(1) Chorismate <=> Prephenate. Reaction R01715 (HCW_05660), as in step 1 of module M00024.
(2) Prephenate <=> 3-(4-Hydroxyphenyl)pyruvate. Prephenate + NAD+ <=> 3-(4-Hydroxyphenyl)pyruvate + CO2 + NADH + H+ (R01728, EC 1.3.1.12). Catalysed by prephenate dehydrogenase: HCW_01115.
(3) 3-(4-Hydroxyphenyl)pyruvate <=> L-Tyrosine. L-Tyrosine + 2-Oxoglutarate <=> 3-(4-Hydroxyphenyl)pyruvate + L-Glutamate (R00734, EC 2.6.1.1). Catalysed by aspartate aminotransferase: HCW_05690.

Further reactions
* L-Arogenate => L-Phenylalanine. L-Arogenate <=> L-Phenylalanine + H2O + CO2 (R00691, EC 4.2.1.51). Catalysed by prephenate dehydratase: HCW_01245.
* Indoleglycerol phosphate <=> Indole. Indoleglycerol phosphate <=> Indole + D-Glyceraldehyde 3-phosphate (R02340, EC 4.2.1.20). Catalysed by tryptophan synthase alpha chain: trpA; tryptophan synthase beta chain: HCW_01980.
* Indole => L-Tryptophan. L-Serine + Indole <=> L-Tryptophan + H2O (R00674, EC 4.2.1.20). Catalysed by tryptophan synthase alpha chain: trpA; tryptophan synthase beta chain: HCW_01980.

Modules complete in this genome
* Shikimate pathway, phosphoenolpyruvate + erythrose-4P => chorismate (M00022)
* Tryptophan biosynthesis, chorismate => tryptophan (M00023)
